Glycine biosynthesis I

Organism: Lactuca sativa
Source: Plant Reactome R-LSA-1119311; GO: glycine biosynthetic process (GO:0006545)

Inferred computationally, by protein orthology, from the curated rice pathway; names of forms and residue numbers follow that pathway's proteins.

Parent pathway: Amino acid biosynthesis

Steps:

1. Glycine hydroxymethyltransferase
L-Ser + THF → 5,10-methylene-THF + Gly + H2O
Compartment: cytosol
Catalysed by: Homologues of SHMT [mitochondrial matrix], glycine hydroxymethyltransferase activity (EC 2.1.2.1)
Where:
  L-Ser = L-serine zwitterion
  THF = (6S)-5,6,7,8-tetrahydrofolate(2-)
  5,10-methylene-THF = (6R)-5,10-methylenetetrahydrofolic acid
  Gly = glycine zwitterion
  Homologues of SHMT = any of gene-LSAT_5X105641, gene-LSAT_7X78961
Follows, from another pathway: dihydrofolate reductase (in Tetrahydrofolate biosynthesis I)
Leads on, in another pathway, to: folylpolyglutamate synthetase (in Folate polyglutamylation I); Formate--tetrahydrofolate ligase (in Folate polyglutamylation I); a 5,10-methylene-tetrahydrofolate+L-glutamate+ATP->a 5,10-methylene-tetrahydrofolate+phosphate+ADP (in Folate polyglutamylation I)

Members (2): gene-LSAT_5X105641, gene-LSAT_7X78961